Organism: Secale cereale
Source: MapMan bin assignment (PLAZA 5.0)

Genes assigned to this bin (2):
- GWHGASIY007063
- GWHGASIY039393

MapMan bin: RNA processing > pre-mRNA splicing > spliceosome assembly and disassembly > RNA helicase activities > RNA helicase (Prp5)
Identifier: 16.2.7.1.2
Parent bin: RNA processing > pre-mRNA splicing > spliceosome assembly and disassembly > RNA helicase activities
